MapMan bin: RNA biosynthesis > organelle machinery > RNA polymerase activities > plastid-encoded RNA polymerase (PEP) complex > essential co-factor components > component PAP8/TAC6
Species: Oryza alta
Database: MapMan bin assignment (PLAZA 5.0)
Identifier: 15.6.1.2.2.8
Parent bin: RNA biosynthesis > organelle machinery > RNA polymerase activities > plastid-encoded RNA polymerase (PEP) complex > essential co-factor components

Genes assigned to this bin (5):
- GWHGAZTO062373
- GWHGAZTO013356
- GWHGAZTO010105
- GWHGAZTO010104
- GWHGAZTO065349
